Glutathione metabolism in Pseudoalteromonas phenolica

Class: Sulfur metabolism. Proteins placed by automatic annotation (unreviewed entries).

Member: gamma-glutamyltransferase (EC 2.3.2.2); glutathione gamma-glutamate hydrolase (EC 3.4.19.13). Genes: PP2015_1596 (A0A0S2K1Z5)
  an N-terminal (5-L-glutamyl)-[peptide] + an alpha-amino acid = 5-L-glutamyl amino acid + an N-terminal L-alpha-aminoacyl-[peptide] [RHEA:23904]
  glutathione + H2O = L-cysteinylglycine + L-glutamate [RHEA:28807]
  an S-substituted glutathione + H2O = an S-substituted L-cysteinylglycine + L-glutamate [RHEA:59468]
